MapMan bin: Photosynthesis > carbon dioxide-bicarbonate interconversion > beta-type carbonic anhydrase
Species: Ceratophyllum demersum
Database: MapMan bin assignment (PLAZA 5.0)
Identifier: 1.5.2
Parent bin: Photosynthesis > carbon dioxide-bicarbonate interconversion

Genes assigned to this bin (4):
CDE05G0054, CDE05G2807, CDE05G3658, CDE11G0840
